Malacoplasma iowae M819
=======================

Carbohydrate-active enzymes of this genome, by CAZy family (locus or protein name [GenBank protein]).
Taxonomy ID: 2116
Lineage: cellular organisms; Bacteria; Bacillati; Mycoplasmatota; Mycoplasmoidales; Mycoplasmoidaceae; Malacoplasma
Glycoside Hydrolases (GH) in 6 proteins; GlycosylTransferases (GT) in 2 proteins; Carbohydrate Esterases (CE) in 1 proteins

GH1 (3): QX182_01980 [WPL38269.1]; QX182_02000 [WPL38273.1]; QX182_01965 [WPL38266.1]
GH2 (1): QX182_04500 [WPL37734.1]
GH63 (1): QX182_04495 [WPL37733.1]
GH170 (1): QX182_01995 [WPL38272.1]
GT2 (2): QX182_00550 [WPL38004.1]; QX182_02430 [WPL38349.1]
CE9 (1): QX182_01440 (NagA) [WPL38174.1]